MapMan bin: Amino acid metabolism > degradation > aromatic amino acid > tyrosine > tyrosine aminotransferase (TAT)
Species: Glycine max
Database: MapMan bin assignment (PLAZA 5.0)
Identifier: 4.2.8.4.1
Parent bin: Amino acid metabolism > degradation > aromatic amino acid > tyrosine

Genes assigned to this bin (6):
- Glyma.13G294901
- LOC100784392 (probable aminotransferase TAT2)
- LOC100785132 (probable aminotransferase TAT2)
- LOC100787587 (tyrosine aminotransferase-like)
- LOC100800830 (nicotianamine aminotransferase 1)
- LOC732650 (tyrosine aminotransferase)
